Polyamine metabolism > putrescine biosynthesis > cytosolic pathway > ornithine decarboxylase
Magnolia biondii, MapMan bin assignment (PLAZA 5.0)

Identifier: 8.1.2.1
Parent bin: Polyamine metabolism > putrescine biosynthesis > cytosolic pathway

Genes assigned to this bin (3):
- MBI05_g32275_MAGBIO
- MBI09_g17152_MAGBIO
- MBI18_g05694_MAGBIO
